AMP biosynthesis via de novo pathway in Kordiimonas lacus

Class: Purine metabolism. Proteins placed by automatic annotation (unreviewed entries).

Sub-pathway: AMP from IMP
Step 1 of 2: adenylosuccinate synthase (EC 6.3.4.4). Genes: purA (SAMN04488071_3090, A0A1G7DFH8)
  IMP + L-aspartate + GTP = N(6)-(1,2-dicarboxyethyl)-AMP + GDP + phosphate + 2 H(+) [RHEA:15753]
Step 2 of 2: adenylosuccinate lyase (EC 4.3.2.2). Genes: SAMN04488071_0713 (A0A1G6VGA6)
  (2S)-2-[5-amino-1-(5-phospho-beta-D-ribosyl)imidazole-4-carboxamido]succinate = 5-amino-1-(5-phospho-beta-D-ribosyl)imidazole-4-carboxamide + fumarate [RHEA:23920]
  N(6)-(1,2-dicarboxyethyl)-AMP = fumarate + AMP [RHEA:16853]
